Organism: Companilactobacillus suantsaicola. Proteins placed by automatic annotation (unreviewed entries).

Sub-pathway: glycine from L-serine
Step 1 of 1: glycine hydroxymethyltransferase (EC 2.1.2.1). Genes: glyA (EGT49_02020, A0A4Z0JR72)
  (6R)-5,10-methylene-5,6,7,8-tetrahydrofolate + glycine + H2O = (6S)-5,6,7,8-tetrahydrofolate + L-serine [RHEA:15481]

Pathway: glycine biosynthesis (amino-acid biosynthesis) in Companilactobacillus suantsaicola.
